Flowering under drought stress

Organism: Brachypodium distachyon
Source: Plant Reactome R-BDI-9928785

Inferred computationally, by protein orthology, from the curated rice pathway; names of forms and residue numbers follow that pathway's proteins.

Parent pathway: Responses to stimuli: abiotic stimuli and stresses
Child pathways:
- Severe drought
- Mild drought

Participating genes (sub-pathways included) (15): GF14b, LOC100822621, LOC100825393, LOC100825896, LOC100828004, LOC100829838, LOC100830296, LOC100831155, LOC100833178, LOC100836290, LOC100838360, LOC100838991, LOC100841167, LOC100844217, VRN3